N-acetylneuraminate degradation in Exilibacterium tricleocarpae

Class: Amino-sugar metabolism. Proteins placed by automatic annotation (unreviewed entries).

Sub-pathway: D-fructose 6-phosphate from N-acetylneuraminate
Step 5 of 5: glucosamine-6-phosphate deaminase (EC 3.5.99.6). Genes: nagB (FKG94_13035, A0A545TP55)
  alpha-D-glucosamine 6-phosphate + H2O = beta-D-fructose 6-phosphate + NH4(+) [RHEA:12172]
